Lysine metabolism in Eubacterium dolichum DSM 3991
Subsystem of AGORA2 Eubacterium dolichum DSM 3991, a genome-scale metabolic model of Eubacterium dolichum DSM 3991, version 2.01. It holds 7 reactions and 10 genes.

- L-Aspartate 4-semialdehyde + Pyruvate <-> 4-hydroxy-tetrahydrodipicolinate + H2O + H+ in the cytosol. 4-hydroxy-tetrahydrodipicolinate synthase, encoded by 428127.7.1005.peg or 428127.7.1879.peg or 428127.7.352.peg.
- 4-hydroxy-tetrahydrodipicolinate + H+ + NADH <-> H2O + NAD+ + 2,3,4,5-Tetrahydrodipicolinate in the cytosol. 4-hydroxy-tetrahydrodipicolinate reductase, encoded by 428127.7.1880.peg.
- LL-2,6-Diaminoheptanedioate <-> meso-2,6-Diaminoheptanedioate in the cytosol. diaminopimelate epimerase (EC 5.1.1.7), encoded by 428127.7.710.peg.
- meso-2,6-Diaminoheptanedioate + H+ -> CO2 + L-lysine in the cytosol. diaminopimelate decarboxylase (EC 4.1.1.20), encoded by 428127.7.peg.1878.
- L-Aspartate 4-semialdehyde + Pyruvate -> 2,3-Dihydrodipicolinate + 2 H2O + H+ in the cytosol. dihydrodipicolinate synthase (EC 4.3.3.7), encoded by 428127.7.peg.1005 or 428127.7.peg.1879 or 428127.7.peg.352.
- 2,3-Dihydrodipicolinate + H+ + NADPH -> NADP+ + 2,3,4,5-Tetrahydrodipicolinate in the cytosol. dihydrodipicolinate reductase (NADPH) (EC 1.3.1.26), encoded by 428127.7.peg.1880.
- L-2-Amino-6-oxopimelate -> H2O + H+ + 2,3,4,5-Tetrahydrodipicolinate in the cytosol. L-2-Amino-6-oxopimelate conversion to 2,3,4,5-Tetrahydrodipicolinate (spontaneous), no gene assigned.